XMP biosynthesis via de novo pathway in Aestuariibaculum sediminum

Class: Purine metabolism. Proteins placed by automatic annotation (unreviewed entries).

Sub-pathway: XMP from IMP
Step 1 of 1: IMP dehydrogenase (EC 1.1.1.205). Genes: guaB (ICJ83_14185, A0A8J6U8I7)
  IMP + NAD(+) + H2O = XMP + NADH + H(+) [RHEA:11708]
